CTP biosynthesis via salvage pathway in [Enterobacter] lignolyticus SCF1

Class: Pyrimidine metabolism. Proteins placed by automatic annotation (unreviewed entries).

Sub-pathway: CTP from cytidine
Step 1 of 3: uridine/cytidine kinase (EC 2.7.1.48). Genes: udk (Entcl_1625, E3GCV5)
  uridine + ATP = UMP + ADP + H(+) [RHEA:16825]
  cytidine + ATP = CMP + ADP + H(+) [RHEA:24674]
